Cellular respiration > oxidative phosphorylation > cytochrome c oxidase complex > accessory assembly components
Schrenkiella parvula, MapMan bin assignment (PLAZA 5.0)

Identifier: 2.4.5.2
Parent bin: Cellular respiration > oxidative phosphorylation > cytochrome c oxidase complex
Child terms with annotated genes: Cellular respiration > oxidative phosphorylation > cytochrome c oxidase complex > accessory assembly components > component COX11 (1); Cellular respiration > oxidative phosphorylation > cytochrome c oxidase complex > accessory assembly components > component COX14 (1); Cellular respiration > oxidative phosphorylation > cytochrome c oxidase complex > accessory assembly components > component COX15 (1); Cellular respiration > oxidative phosphorylation > cytochrome c oxidase complex > accessory assembly components > component COX16 (1); Cellular respiration > oxidative phosphorylation > cytochrome c oxidase complex > accessory assembly components > component COX17 (1); Cellular respiration > oxidative phosphorylation > cytochrome c oxidase complex > accessory assembly components > membrane insertase component COX18/Oxa1 (2); Cellular respiration > oxidative phosphorylation > cytochrome c oxidase complex > accessory assembly components > component COX19 (2); Cellular respiration > oxidative phosphorylation > cytochrome c oxidase complex > accessory assembly components > component SURF1 (2); Cellular respiration > oxidative phosphorylation > cytochrome c oxidase complex > accessory assembly components > metallochaperone component HCC/SCO1 (2)

Cellular respiration > oxidative phosphorylation > cytochrome c oxidase complex > accessory assembly components > component COX11 (1):
- Sp1g01500

Cellular respiration > oxidative phosphorylation > cytochrome c oxidase complex > accessory assembly components > component COX14 (1):
Sp5g14120

Cellular respiration > oxidative phosphorylation > cytochrome c oxidase complex > accessory assembly components > component COX15 (1):
Sp6g17940

Cellular respiration > oxidative phosphorylation > cytochrome c oxidase complex > accessory assembly components > component COX16 (1):
- Sp7g11980

Cellular respiration > oxidative phosphorylation > cytochrome c oxidase complex > accessory assembly components > component COX17 (1):
Sp3g13580

Cellular respiration > oxidative phosphorylation > cytochrome c oxidase complex > accessory assembly components > membrane insertase component COX18/Oxa1 (2):
Sp2g25220, Sp4g28470

Cellular respiration > oxidative phosphorylation > cytochrome c oxidase complex > accessory assembly components > component COX19 (2):
- Sp2g00570
- Sp5g24870

Cellular respiration > oxidative phosphorylation > cytochrome c oxidase complex > accessory assembly components > component SURF1 (2):
- Sp1g35470
- Sp3g16030

Cellular respiration > oxidative phosphorylation > cytochrome c oxidase complex > accessory assembly components > metallochaperone component HCC/SCO1 (2):
Sp3g07370, Sp7g36150
